DUMP biosynthesis in Dyella jiangningensis

Class: Pyrimidine metabolism. Proteins placed by automatic annotation (unreviewed entries).

Sub-pathway: dUMP from dCTP (dUTP route)
Step 1 of 2: dCTP deaminase (EC 3.5.4.13). Genes: dcd (CA260_07875, A0A328PC36)
  dCTP + H2O + H(+) = dUTP + NH4(+) [RHEA:22680]
Step 2 of 2: dUTP diphosphatase (EC 3.6.1.23). Genes: dut (CA260_00540, A0A328P6S4)
  dUTP + H2O = dUMP + diphosphate + H(+) [RHEA:10248]
